Glycolysis in Kocuria varians

Class: Carbohydrate degradation. Proteins placed by automatic annotation (unreviewed entries).

Sub-pathway: D-glyceraldehyde 3-phosphate and glycerone phosphate from D-glucose
Step 2 of 4: glucose-6-phosphate isomerase (EC 5.3.1.9). Genes: pgi (KVA01_07470, A0A4Y4D2K2), pgi (CIB50_0001911, A0A7D7KZP7)
  alpha-D-glucose 6-phosphate = beta-D-fructose 6-phosphate [RHEA:11816]
Step 3 of 4: 6-phosphofructokinase (EC 2.7.1.11). Genes: pfkA (KVA01_01940, A0A4Y4D272), pfp (CIB50_0000112, A0A7D7KXT6)
  beta-D-fructose 6-phosphate + ATP = beta-D-fructose 1,6-bisphosphate + ADP + H(+) [RHEA:16109]
Step 4 of 4: fructose-bisphosphate aldolase (EC 4.1.2.13). Genes: fbaA (KVA01_04250, A0A4Y4D667), fba (CIB50_0000507, A0A7D7PQZ8)
  beta-D-fructose 1,6-bisphosphate = D-glyceraldehyde 3-phosphate + dihydroxyacetone phosphate [RHEA:14729]

Sub-pathway: D-glyceraldehyde 3-phosphate from glycerone phosphate
Step 1 of 1: triose-phosphate isomerase (EC 5.3.1.1). Genes: tpiA (KVA01_07520, A0A4Y4D5M7), tpiA (CIB50_0001916, A0A7D7KZ86)
  D-glyceraldehyde 3-phosphate = dihydroxyacetone phosphate [RHEA:18585]

Sub-pathway: pyruvate from D-glyceraldehyde 3-phosphate
Step 2 of 5: phosphoglycerate kinase (EC 2.7.2.3). Genes: pgk (KVA01_07530, A0A4Y4D090), pgk (CIB50_0001917, A0A7D7L0D5)
  (2R)-3-phosphoglycerate + ATP = (2R)-3-phospho-glyceroyl phosphate + ADP [RHEA:14801]
Step 3 of 5: phosphoglycerate mutase (2,3-diphosphoglycerate-dependent) (EC 5.4.2.11); phosphoglycerate mutase (2,3-diphosphoglycerate-independent) (EC 5.4.2.12). Genes: gpm (KVA01_21140, A0A4Y4D7L0), gpmA_2 (CIB50_0001213, A0A7D7L2S5)
  (2R)-2-phosphoglycerate = (2R)-3-phosphoglycerate [RHEA:15901]
Step 4 of 5: phosphopyruvate hydratase (EC 4.2.1.11). Genes: eno1 (KVA01_05080, A0A4Y4D458), eno (CIB50_0001317, A0A7D7KYZ1)
  (2R)-2-phosphoglycerate = phosphoenolpyruvate + H2O [RHEA:10164]
Step 5 of 5: pyruvate kinase (EC 2.7.1.40). Genes: KVA01_07810 (A0A4Y4D205), pyk_2 (CIB50_0001947, A0A7D7Q5L8)
  pyruvate + ATP = phosphoenolpyruvate + ADP + H(+) [RHEA:18157]

Not placed at a step:
Other members. Genes: pyk_1 (CIB50_0000362, A0A7D7PQV1)
